Pathway: Aminoacyl-tRNA biosynthesis - Campylobacter hominis
KEGG pathway cha00970
Organism: Campylobacter hominis (Prokaryotes > Bacteria > Campylobacterota > Campylobacter)
The steps and any description are KEGG's general ones. This genome's genes are matched to them by orthology.
Class: Genetic Information Processing > Translation

## Reactions
L-Tyrosine => L-Tyrosyl-tRNA(Tyr). ATP + L-Tyrosine + tRNA(Tyr) <=> AMP + Diphosphate + L-Tyrosyl-tRNA(Tyr) (R02918, EC 6.1.1.1). Catalysed by tyrosyl-tRNA synthetase: tyrS (CHAB381_1280).
L-Alanine => L-Alanyl-tRNA. ATP + L-Alanine + tRNA(Ala) <=> AMP + Diphosphate + L-Alanyl-tRNA (R03038, EC 6.1.1.7). Catalysed by alanyl-tRNA synthetase: alaS (CHAB381_0986).
L-Arginine => L-Arginyl-tRNA(Arg). ATP + L-Arginine + tRNA(Arg) <=> AMP + Diphosphate + L-Arginyl-tRNA(Arg) (R03646, EC 6.1.1.19). Catalysed by arginyl-tRNA synthetase: argS (CHAB381_1254).
L-Asparaginyl-tRNA(Asn) => L-Aspartyl-tRNA(Asn). L-Asparaginyl-tRNA(Asn) + L-Glutamate + Orthophosphate + ADP <=> L-Aspartyl-tRNA(Asn) + L-Glutamine + ATP + H2O (R04212, EC 6.3.5.6). Catalysed by aspartyl-tRNA(Asn)/glutamyl-tRNA(Gln) amidotransferase subunit A: CHAB381_0907; aspartyl-tRNA(Asn)/glutamyl-tRNA(Gln) amidotransferase subunit B: CHAB381_0944; aspartyl-tRNA(Asn)/glutamyl-tRNA(Gln) amidotransferase subunit C: gatC (CHAB381_1642).
L-Cysteine => L-Cysteinyl-tRNA(Cys). ATP + L-Cysteine + tRNA(Cys) <=> AMP + Diphosphate + L-Cysteinyl-tRNA(Cys) (R03650, EC 6.1.1.16). Catalysed by cysteinyl-tRNA synthetase: cysS (CHAB381_0579).
L-Glutamate => L-Glutamyl-tRNA(Gln). ATP + L-Glutamate + tRNA(Gln) <=> AMP + Diphosphate + L-Glutamyl-tRNA(Gln) (R03651, EC 6.1.1.24). Catalysed by nondiscriminating glutamyl-tRNA synthetase: gltX (CHAB381_1380).
Glutaminyl-tRNA => L-Glutamyl-tRNA(Gln). Glutaminyl-tRNA + L-Glutamate + Orthophosphate + ADP <=> L-Glutamyl-tRNA(Gln) + L-Glutamine + ATP + H2O (R03905, EC 6.3.5.7). Catalysed by aspartyl-tRNA(Asn)/glutamyl-tRNA(Gln) amidotransferase subunit A: CHAB381_0907; aspartyl-tRNA(Asn)/glutamyl-tRNA(Gln) amidotransferase subunit B: CHAB381_0944; aspartyl-tRNA(Asn)/glutamyl-tRNA(Gln) amidotransferase subunit C: gatC.
Glycine => Glycyl-tRNA(Gly). ATP + Glycine + tRNA(Gly) <=> AMP + Diphosphate + Glycyl-tRNA(Gly) (R03654, EC 6.1.1.14). Catalysed by glycyl-tRNA synthetase alpha chain: glyQ (CHAB381_0708); glycyl-tRNA synthetase beta chain: glyS (CHAB381_1246).
L-Histidine => L-Histidyl-tRNA(His). ATP + L-Histidine + tRNA(His) <=> AMP + Diphosphate + L-Histidyl-tRNA(His) (R03655, EC 6.1.1.21). Catalysed by histidyl-tRNA synthetase: hisS (CHAB381_0925), CHAB381_1369.
L-Isoleucine => L-Isoleucyl-tRNA(Ile). ATP + L-Isoleucine + tRNA(Ile) <=> AMP + Diphosphate + L-Isoleucyl-tRNA(Ile) (R03656, EC 6.1.1.5). Catalysed by isoleucyl-tRNA synthetase: ileS (CHAB381_0906).
L-Leucine => L-Leucyl-tRNA. ATP + L-Leucine + tRNA(Leu) <=> AMP + Diphosphate + L-Leucyl-tRNA (R03657, EC 6.1.1.4). Catalysed by leucyl-tRNA synthetase: leuS (CHAB381_0473).
L-Lysine => L-Lysyl-tRNA. ATP + L-Lysine + tRNA(Lys) <=> AMP + Diphosphate + L-Lysyl-tRNA (R03658, EC 6.1.1.6). Catalysed by lysyl-tRNA synthetase, class II: lysS (CHAB381_1646).
L-Methionine => L-Methionyl-tRNA. ATP + L-Methionine + tRNA(Met) <=> AMP + Diphosphate + L-Methionyl-tRNA (R03659, EC 6.1.1.10). Catalysed by methionyl-tRNA synthetase: metG (CHAB381_0727).
L-Methionyl-tRNA + 10-Formyltetrahydrofolate <=> Tetrahydrofolate + N-Formylmethionyl-tRNA (R03940, EC 2.1.2.9). Catalysed by methionyl-tRNA formyltransferase: fmt (CHAB381_0678).
L-Phenylalanine => L-Phenylalanyl-tRNA(Phe). ATP + L-Phenylalanine + tRNA(Phe) <=> AMP + Diphosphate + L-Phenylalanyl-tRNA(Phe) (R03660, EC 6.1.1.20). Catalysed by phenylalanyl-tRNA synthetase alpha chain: pheS (CHAB381_0486); phenylalanyl-tRNA synthetase beta chain: pheT (CHAB381_0485).
L-Proline => L-Prolyl-tRNA(Pro). ATP + L-Proline + tRNA(Pro) <=> AMP + Diphosphate + L-Prolyl-tRNA(Pro) (R03661, EC 6.1.1.15). Catalysed by prolyl-tRNA synthetase: proS (CHAB381_0897).
L-Serine => L-Seryl-tRNA(Ser). ATP + L-Serine + tRNA(Ser) <=> AMP + Diphosphate + L-Seryl-tRNA(Ser) (R03662, EC 6.1.1.11). Catalysed by seryl-tRNA synthetase: serS (CHAB381_0210).
L-Threonine => L-Threonyl-tRNA(Thr). ATP + L-Threonine + tRNA(Thr) <=> AMP + Diphosphate + L-Threonyl-tRNA(Thr) (R03663, EC 6.1.1.3). Catalysed by threonyl-tRNA synthetase: thrS (CHAB381_0611).
L-Tryptophan => L-Tryptophanyl-tRNA(Trp). ATP + L-Tryptophan + tRNA(Trp) <=> AMP + Diphosphate + L-Tryptophanyl-tRNA(Trp) (R03664, EC 6.1.1.2). Catalysed by tryptophanyl-tRNA synthetase: trpS (CHAB381_0050).
L-Valine => L-Valyl-tRNA(Val). ATP + L-Valine + tRNA(Val) <=> AMP + Diphosphate + L-Valyl-tRNA(Val) (R03665, EC 6.1.1.9). Catalysed by valyl-tRNA synthetase: valS (CHAB381_1227).
L-Aspartate => L-Aspartyl-tRNA(Asp). tRNA(Asp) + L-Aspartate + ATP <=> L-Aspartyl-tRNA(Asp) + Diphosphate + AMP (R05577, EC 6.1.1.12). Catalysed by aspartyl-tRNA synthetase: aspS (CHAB381_0296).
L-Glutamate => L-Glutamyl-tRNA(Glu). tRNA(Glu) + L-Glutamate + ATP <=> L-Glutamyl-tRNA(Glu) + Diphosphate + AMP (R05578, EC 6.1.1.17, 6.1.1.24). Catalysed by glutamyl-tRNA synthetase: gltX (CHAB381_0111); nondiscriminating glutamyl-tRNA synthetase: gltX.
L-Serine => L-Seryl-tRNA(Sec). ATP + L-Serine + tRNA(Sec) <=> AMP + Diphosphate + L-Seryl-tRNA(Sec) (R08218, EC 6.1.1.11). Catalysed by seryl-tRNA synthetase: serS.
L-Seryl-tRNA(Sec) => L-Selenocysteinyl-tRNA(Sec). L-Seryl-tRNA(Sec) + Selenophosphoric acid <=> L-Selenocysteinyl-tRNA(Sec) + Orthophosphate (R08219, EC 2.9.1.1). Catalysed by L-seryl-tRNA(Ser) seleniumtransferase: selA (CHAB381_0765).

## Other genes on the map
CHAB381_0077: tRNA-Ala [K14218]
CHAB381_0456: tRNA-Ala [K14218]
CHAB381_1456: tRNA-Ala [K14218]
CHAB381_1510: tRNA-Ala [K14218]
CHAB381_0644: tRNA-Arg [K14219]
CHAB381_0800: tRNA-Arg [K14219]
CHAB381_1415: tRNA-Arg [K14219]
CHAB381_1416: tRNA-Arg [K14219]
CHAB381_0763: tRNA-Asn [K14220]
CHAB381_1414: tRNA-Asn [K14220]
CHAB381_1589: tRNA-Asp [K14221]
CHAB381_1652: tRNA-Cys [K14222]
CHAB381_0454: tRNA-Gln [K14223]
CHAB381_0806: tRNA-Glu [K14224]
CHAB381_1585: tRNA-Glu [K14224]
CHAB381_1596: tRNA-Glu [K14224]
CHAB381_0921: tRNA-Gly [K14225]
CHAB381_1650: tRNA-Gly [K14225]
CHAB381_1674: tRNA-Gly [K14225]
CHAB381_1417: tRNA-His [K14226]
CHAB381_0078: tRNA-Ile [K14227]
CHAB381_0457: tRNA-Ile [K14227]
CHAB381_1509: tRNA-Ile [K14227]
CHAB381_0645: tRNA-Leu [K14228]
CHAB381_0764: tRNA-Leu [K14228]
CHAB381_0796: tRNA-Leu [K14228]
CHAB381_1651: tRNA-Leu [K14228]
CHAB381_0453: tRNA-Lys [K14229]
CHAB381_1588: tRNA-Lys [K14229]
CHAB381_0455: tRNA-Met [K14230]
CHAB381_1239: tRNA-Met [K14230]
CHAB381_1560: tRNA-Met [K14230]
CHAB381_1586: tRNA-Phe [K14231]
CHAB381_1418: tRNA-Pro [K14232]
CHAB381_1454: tRNA-Pro [K14232]
CHAB381_1587: tRNA-Ser [K14233]
CHAB381_1653: tRNA-Ser [K14233]
CHAB381_1673: tRNA-Thr [K14234]
CHAB381_1676: tRNA-Thr [K14234]
CHAB381_1670: tRNA-Trp [K14235]
CHAB381_1675: tRNA-Tyr [K14236]
CHAB381_1458: tRNA-Val [K14237]
CHAB381_1590: tRNA-Val [K14237]
CHAB381_0312: tRNA-Sec [K14238]
